phytochromobilin biosynthesis

Organism: Zea mays Ms71
Source: MaizeGDB_E2P2_Ms71 E2P2 pathway table (computationally predicted pathway/genome database)

Steps:
1. protoheme + 3 dioxygen + 6 reduced ferredoxin [iron-sulfur] cluster + 8 H+ => biliverdin-IX-α + Fe2+ + carbon monoxide + 6 oxidized ferredoxin [iron-sulfur] cluster + 3 H2O (EC 1.14.15.20; RXN-17523)
   no enzyme is linked to this step in the database
2. biliverdin-IX-α + 2 reduced ferredoxin [iron-sulfur] cluster + 2 H+ => (3Z)-phytochromobilin + 2 oxidized ferredoxin [iron-sulfur] cluster (EC 1.3.7.4; 1.3.7.4-RXN)
   enzyme: phytochromobilin:ferredoxin oxidoreductase, encoded by Zm00035ab376910
3. (3Z)-phytochromobilin => (3E)-phytochromobilin (EC 5.2.1; RXN-13968)
   no enzyme is linked to this step in the database

Genes (1): Zm00035ab376910

Identifier: PWY-7170
Pathway class: Cofactor, Carrier, and Vitamin Biosynthesis
Linked pathways: protoheme -> heme b biosynthesis I (aerobic)
Evidence in the reference record: experimental
References: PMID 16428602

Summary (from the reference record of this pathway):
Phytochromes are photoreceptors that respond to red and far-red light in photosynthetic organisms. Phytochromes are dimeric proteins with each monomer covalently attached with a bilin chromophore [PMID 16387836, 20534495]. The plant bilin chromophore (3E)-phytochromobilin is synthesized from heme in the chloroplast. The assembly of phytochrome occurs in the cytoplasm. The committed step in phytochromobilin biosynthesis is catalyzed by heme oxygenase (HO). Although HOs with other regiospecificities were known from bacteria and insects, the Arabidopsis HOs were shown to only produce biliverdin (BV) IXalpha isomer from heme [PMID 19860740]. BV is subsequently reduced in plants to (3Z)- and (3E)-phytochromobilin [PMID 7744741]. It's not clear whether the isomerization of (3Z) to (3E)-phytochromobilin is enzyme catalyzed or spontaneous. Different BV reductases with unique double bond specificities found in different organisms divert BV to distinct end products, such as bilirubin in mammals, phycocyanobilin and phycoerythrobilin in cyanobacteria and red algae, and phytochromobilin in plants and green algae [PMID 11283349].
